CDP-diacylglycerol biosynthesis in Silvanigrella paludirubra

Class: Phospholipid metabolism. Proteins placed by automatic annotation (unreviewed entries).

Sub-pathway: CDP-diacylglycerol from sn-glycerol 3-phosphate
Step 1 of 3: glycerol-3-phosphate 1-O-acyltransferase (EC 2.3.1.15). Genes: GCL60_05245 (A0A6N6VW60)
  sn-glycerol 3-phosphate + an acyl-CoA = a 1-acyl-sn-glycero-3-phosphate + CoA [RHEA:15325]
Step 2 of 3: 1-acylglycerol-3-phosphate O-acyltransferase (EC 2.3.1.51). Genes: GCL60_03195 (A0A6N6VWU0)
  a 1-acyl-sn-glycero-3-phosphate + an acyl-CoA = a 1,2-diacyl-sn-glycero-3-phosphate + CoA [RHEA:19709]
Step 3 of 3: phosphatidate cytidylyltransferase (EC 2.7.7.41). Genes: GCL60_04990 (A0A6N6VW15)
  a 1,2-diacyl-sn-glycero-3-phosphate + CTP + H(+) = a CDP-1,2-diacyl-sn-glycerol + diphosphate [RHEA:16229]
